Cellulose degradation in Aspergillus tubingensis CBS 134.48

Class: Glycan metabolism. Proteins placed by automatic annotation (unreviewed entries).

Other members. Genes: ASPTUDRAFT_173742 (A0A1L9N1D6), ASPTUDRAFT_56379 (A0A1L9N5D6), ASPTUDRAFT_195739 (A0A1L9NIF6), ASPTUDRAFT_34703 (A0A1L9NKA9), ASPTUDRAFT_25807 (A0A1L9NM10), ASPTUDRAFT_314691 (A0A1L9NQN7)
